MapMan bin: Cell cycle organisation > DNA replication > elongation > DNA polymerase alpha complex > replication fork tethering component POLA2
Species: Aquilegia oxysepala
Database: MapMan bin assignment (PLAZA 5.0)
Identifier: 13.2.3.1.2
Parent bin: Cell cycle organisation > DNA replication > elongation > DNA polymerase alpha complex

Genes assigned to this bin (1):
- Aqoxy5G03525
